Glutathione metabolism - Novosphingobium humi
KEGG pathway nhum00480
Organism: Novosphingobium humi (Prokaryotes > Bacteria > Alphaproteobacteria > Novosphingobium)
Derived from the reference map by orthology, which does not show that the pathway is active here.
Only part of this genome's gene assignments is listed here.
Class: Metabolism > Metabolism of other amino acids

## Glutathione biosynthesis, glutamate => glutathione (module M00118, complete in this genome)
(1) L-Glutamate => gamma-L-Glutamyl-L-cysteine. ATP + L-Glutamate + L-Cysteine <=> ADP + Orthophosphate + gamma-L-Glutamyl-L-cysteine (R00894, EC 6.3.2.2). Catalysed by glutamate---cysteine ligase: PQ457_11330.
(2) gamma-L-Glutamyl-L-cysteine => Glutathione. ATP + gamma-L-Glutamyl-L-cysteine + Glycine <=> ADP + Orthophosphate + Glutathione (R00497, EC 6.3.2.3). Catalysed by glutathione synthase: gshB (PQ457_05665).

## Further reactions
NADPH + Glutathione disulfide => NADP+ + Glutathione. 2 Glutathione + NADP+ <=> Glutathione disulfide + NADPH + H+ (R00115, EC 1.8.1.7). Catalysed by glutathione reductase (NADPH): gorA (PQ457_12165).
Glutathione => Glutathione disulfide. Hydrogen peroxide + 2 Glutathione <=> Glutathione disulfide + 2 H2O (R00274, EC 1.11.1.9). Catalysed by glutathione peroxidase: PQ457_08755.
Glutathione => Cys-Gly + L-Glutamate. Glutathione + H2O <=> Cys-Gly + L-Glutamate (R00494, EC 3.4.19.13). Catalysed by gamma-glutamyltranspeptidase / glutathione hydrolase: PQ457_09125, PQ457_14085.
Cys-Gly => Glycine + L-Cysteine. Cys-Gly + H2O <=> L-Cysteine + Glycine (R00899, EC 3.4.11.1, 3.4.11.2). Catalysed by leucyl aminopeptidase: PQ457_02765, PQ457_08515; aminopeptidase N: pepN (PQ457_01035).
Glutathione + L-Amino acid => (5-L-Glutamyl)-L-amino acid + Cys-Gly. Glutathione + L-Amino acid <=> Cys-Gly + (5-L-Glutamyl)-L-amino acid (R01262, EC 2.3.2.2). Catalysed by gamma-glutamyltranspeptidase / glutathione hydrolase: PQ457_09125, PQ457_14085.
RX + Glutathione => R-S-Glutathione. RX + Glutathione <=> Halide + R-S-Glutathione (R03522, EC 2.5.1.18). Catalysed by glutathione S-transferase: PQ457_00160, PQ457_02290, PQ457_07060, PQ457_07070, PQ457_09340, PQ457_10450, PQ457_12030, PQ457_13865, PQ457_15615, PQ457_18355.
R-S-Glutathione => R-S-Cysteinylglycine + L-Glutamate. R-S-Glutathione + H2O <=> R-S-Cysteinylglycine + L-Glutamate (R03916, EC 2.3.2.2). Catalysed by gamma-glutamyltranspeptidase / glutathione hydrolase: PQ457_09125, PQ457_14085.
R-S-Cysteinylglycine => S-Substituted L-cysteine + Glycine. R-S-Cysteinylglycine + H2O <=> S-Substituted L-cysteine + Glycine (R04951, EC 3.4.11.1, 3.4.11.2). Catalysed by leucyl aminopeptidase: PQ457_02765, PQ457_08515; aminopeptidase N: pepN.
Glutathione => Glutathione disulfide. 2 Glutathione + ROOH <=> Glutathione disulfide + H2O + ROH (R12578, EC 1.11.1.27). Catalysed by glutaredoxin/glutathione-dependent peroxiredoxin: PQ457_12085.
NADP+ => NADPH. Isocitrate + NADP+ <=> 2-Oxoglutarate + CO2 + NADPH + H+ (R00267, EC 1.1.1.42). Catalysed by isocitrate dehydrogenase: PQ457_08630.
NADP+ => NADPH. beta-D-Glucose 6-phosphate + NADP+ <=> D-Glucono-1,5-lactone 6-phosphate + NADPH + H+ (R02736, EC 1.1.1.363, 1.1.1.49). Catalysed by glucose-6-phosphate 1-dehydrogenase: zwf (PQ457_14275).
L-Ornithine => Putrescine. L-Ornithine <=> Putrescine + CO2 (R00670, EC 4.1.1.17). Catalysed by ornithine decarboxylase: PQ457_08670.
Putrescine => Spermidine. S-Adenosylmethioninamine + Putrescine <=> 5'-Methylthioadenosine + Spermidine (R01920, EC 2.5.1.16). Catalysed by spermidine synthase: PQ457_11205.
Cadaverine => Aminopropylcadaverine. S-Adenosylmethioninamine + Cadaverine <=> 5'-Methylthioadenosine + Aminopropylcadaverine (R08359, EC 2.5.1.16). Catalysed by spermidine synthase: PQ457_11205.

## Modules complete in this genome
Glutathione biosynthesis, glutamate => glutathione (M00118)
